CTP biosynthesis via de novo pathway in Mucilaginibacter gracilis

Class: Pyrimidine metabolism. Proteins placed by automatic annotation (unreviewed entries).

Sub-pathway: UDP from UMP (UMPK route)
Step 1 of 1: UMP kinase (EC 2.7.4.22). Genes: pyrH (BDD43_5926, A0A495J9P6)
  UMP + ATP = UDP + ADP [RHEA:24400]

Sub-pathway: CTP from UDP
Step 2 of 2: CTP synthase (glutamine hydrolyzing) (EC 6.3.4.2). Genes: pyrG (BDD43_4110, A0A495J4J1)
  UTP + L-glutamine + ATP + H2O = CTP + L-glutamate + ADP + phosphate + 2 H(+) [RHEA:26426]
  UTP + NH4(+) + ATP = CTP + ADP + phosphate + 2 H(+) [RHEA:16597]
  L-glutamine + H2O = L-glutamate + NH4(+) [RHEA:15889]
